Lipoprotein biosynthesis (signal peptide cleavage) in Blautia hydrogenotrophica DSM 10507

Class: Protein modification. Proteins placed by automatic annotation (unreviewed entries).

Other members. Genes: lspA (RUMHYD_00431, C0CHW7)
